Riboflavin metabolism in Lelliottia amnigena
Subsystem of Lelliottia_amnigena_S47_bc47_testmultiplegenomes (TheMEMOLab/SalmonMicrobialGenomeAtlas_SMGA), a genome-scale metabolic model of Lelliottia amnigena. It holds 10 reactions and 8 genes.
The model file names no subsystems; reactions are grouped by the subsystem or pathway that their identifiers have in BiGG, VMH, KEGG or MetaCyc, so a group may be only a fragment of its pathway.

1. GTP 7 8 8 9 dihydrolase diphosphate forming (R_rxn00300), EC 3.5.4.25
   3 H2O + GTP -> 3 H+ + Diphosphate + Formate + 2 5 Diamino 6 hydroxy 4 5 phosphoribosylamino pyrimidine  (cytosol)
   Genes: Lelliottia_amnigena_S47_bc47__testmultiplegenomes.RAST.CDS.1120

2. 2 5 Diamino 6 hydroxy 4 5 phosphoribosylamino pyrimidine 2 aminohydrolase (R_rxn02475), EC 3.5.4.26
   H2O + H+ + 2 5 Diamino 6 hydroxy 4 5 phosphoribosylamino pyrimidine -> Ammonium + 5-Amino-6-(5'-phosphoribosylamino)uracil  (cytosol)
   Genes: Lelliottia_amnigena_S47_bc47__testmultiplegenomes.RAST.CDS.2867

3. 5 amino 6 5 phosphoribitylaminouracil NADP plus 1 oxidoreductase (R_rxn02474), EC 1.1.1.193
   NADP+ + 5-Amino-6-(5'-phosphoribitylamino)uracil <-> H+ + NADPH + 5-Amino-6-(5'-phosphoribosylamino)uracil  (cytosol)
   Genes: Lelliottia_amnigena_S47_bc47__testmultiplegenomes.RAST.CDS.2867

4. D ribulose 5 phosphate formate lyase L 3 4 dihydroxybutan 2 one 4 phosphate forming (R_rxn05040), EC 4.1.99.12
   D-Ribulose 5-phosphate -> H+ + Formate + 3,4-dihydroxy-2-butanone 4-phosphate  (cytosol)
   Genes: Lelliottia_amnigena_S47_bc47__testmultiplegenomes.RAST.CDS.4680

5. 5 amino 6 D ribitylaminouracil butanedionetransferase (R_rxn03080), EC 2.5.1.78
   4-(1-D-Ribitylamino)-5-aminouracil + 3,4-dihydroxy-2-butanone 4-phosphate -> 2 H2O + H+ + Phosphate + 6,7-Dimethyl-8-(1-D-ribityl)lumazine  (cytosol)
   Genes: Lelliottia_amnigena_S47_bc47__testmultiplegenomes.RAST.CDS.2866

6. 6 7 Dimethyl 8 1 D ribityllumazine 6 7 dimethyl 8 1 D ribityllumazine 2 3 butanediyltransferase (R_rxn00048), EC 2.5.1.9
   H+ + 2 6,7-Dimethyl-8-(1-D-ribityl)lumazine -> Riboflavin + 4-(1-D-Ribitylamino)-5-aminouracil  (cytosol)
   Genes: Lelliottia_amnigena_S47_bc47__testmultiplegenomes.RAST.CDS.1831

7. ATP riboflavin 5 phosphotransferase (R_rxn00392), EC 2.7.1.26
   ATP + Riboflavin <-> H+ + ADP + FMN  (cytosol)
   Genes: Lelliottia_amnigena_S47_bc47__testmultiplegenomes.RAST.CDS.3173

8. ATP FMN adenylyltransferase (R_rxn00122), EC 2.7.7.2
   ATP + FMN -> Diphosphate + FAD  (cytosol)
   Genes: Lelliottia_amnigena_S47_bc47__testmultiplegenomes.RAST.CDS.3173

9. 2 5 diamino 6 ribitylamino 43H pyrimidinone 5 phosphate deaminase (R_rxn10506), EC 3.5.4.-
   H2O + H+ + 2,5-diamino-6-ribitylamino-4(3H)-pyrimidinone 5'-phosphate -> Ammonium + 5-Amino-6-(5'-phosphoribitylamino)uracil  (cytosol)
   Genes: Lelliottia_amnigena_S47_bc47__testmultiplegenomes.RAST.CDS.2867

10. R07280 (R_rxn05039), EC 3.1.3.-, 3.1.3.104
   H2O + 5-Amino-6-(5'-phosphoribitylamino)uracil -> Phosphate + 4-(1-D-Ribitylamino)-5-aminouracil  (cytosol)
   Genes: Lelliottia_amnigena_S47_bc47__testmultiplegenomes.RAST.CDS.4106 or Lelliottia_amnigena_S47_bc47__testmultiplegenomes.RAST.CDS.2369

Genes: Lelliottia_amnigena_S47_bc47__testmultiplegenomes.RAST.CDS.1831, Lelliottia_amnigena_S47_bc47__testmultiplegenomes.RAST.CDS.3173, Lelliottia_amnigena_S47_bc47__testmultiplegenomes.RAST.CDS.1120, Lelliottia_amnigena_S47_bc47__testmultiplegenomes.RAST.CDS.2867, Lelliottia_amnigena_S47_bc47__testmultiplegenomes.RAST.CDS.2866, Lelliottia_amnigena_S47_bc47__testmultiplegenomes.RAST.CDS.4106, Lelliottia_amnigena_S47_bc47__testmultiplegenomes.RAST.CDS.2369, Lelliottia_amnigena_S47_bc47__testmultiplegenomes.RAST.CDS.4680